Pentose phosphate pathway in Kribbella jejuensis

Class: Carbohydrate degradation. Proteins placed by automatic annotation (unreviewed entries).

Sub-pathway: D-glyceraldehyde 3-phosphate and beta-D-fructose 6-phosphate from D-ribose 5-phosphate and D-xylulose 5-phosphate (non-oxidative stage)
Step 2 of 3: transaldolase (EC 2.2.1.2). Genes: tal (FB475_6541, A0A542DV16)
  D-sedoheptulose 7-phosphate + D-glyceraldehyde 3-phosphate = D-erythrose 4-phosphate + beta-D-fructose 6-phosphate [RHEA:17053]

Sub-pathway: D-ribulose 5-phosphate from D-glucose 6-phosphate (oxidative stage)
Step 1 of 3: glucose-6-phosphate dehydrogenase (NADP(+)) (EC 1.1.1.49); glucose-6-phosphate dehydrogenase [NAD(P)(+)] (EC 1.1.1.363). Genes: zwf (FB475_6543, A0A542DUT8), zwf (FB475_0945, A0A542END8)
  D-glucose 6-phosphate + NADP(+) = 6-phospho-D-glucono-1,5-lactone + NADPH + H(+) [RHEA:15841]
Step 2 of 3: 6-phosphogluconolactonase (EC 3.1.1.31). Genes: pgl (FB475_6545, A0A542DUU1)
  6-phospho-D-glucono-1,5-lactone + H2O = 6-phospho-D-gluconate + H(+) [RHEA:12556]
Step 3 of 3: phosphogluconate dehydrogenase (NADP(+)-dependent, decarboxylating) (EC 1.1.1.44). Genes: FB475_4946 (A0A542E9K9)
  6-phospho-D-gluconate + NADP(+) = D-ribulose 5-phosphate + CO2 + NADPH [RHEA:10116]
